Pathway: Tryptophan metabolism - Moraxella nasibovis
KEGG pathway mnj00380
Organism: Moraxella nasibovis (Prokaryotes > Bacteria > other Gammaproteobacteria > Moraxella)
Genes are placed on KEGG's reference pathway by orthology. The organism may not use every step.
Class: Metabolism > Amino acid metabolism

Reactions:
3-Hydroxyanthranilate => Cinnavalininate. 2 3-Hydroxyanthranilate + 4 Oxygen <=> Cinnavalininate + 2 Superoxide + 2 Hydrogen peroxide + 2 H+ (R02670, EC 1.11.1.21, 1.11.1.6). Catalysed by catalase: LU290_08700; catalase-peroxidase: katG (LU290_08655).
2-Oxoadipate => Glutaryl-CoA. 2-Oxoadipate + CoA + NAD+ <=> Glutaryl-CoA + CO2 + NADH + H+ (R01933, EC 1.2.1.-). Catalysed by dihydrolipoyl dehydrogenase: lpdA (LU290_00325); 2-oxoglutarate dehydrogenase E2 component (dihydrolipoamide succinyltransferase): odhB (LU290_00320).
Crotonoyl-CoA => (S)-3-Hydroxybutanoyl-CoA. (S)-3-Hydroxybutanoyl-CoA <=> Crotonoyl-CoA + H2O (R03026, EC 4.2.1.17). Catalysed by 3-hydroxyacyl-CoA dehydrogenase / enoyl-CoA hydratase / 3-hydroxybutyryl-CoA epimerase / enoyl-CoA isomerase: fadB (LU290_00445).
(S)-3-Hydroxybutanoyl-CoA => Acetoacetyl-CoA. (S)-3-Hydroxybutanoyl-CoA + NAD+ <=> Acetoacetyl-CoA + NADH + H+ (R01975, EC 1.1.1.35). Catalysed by 3-hydroxyacyl-CoA dehydrogenase / enoyl-CoA hydratase / 3-hydroxybutyryl-CoA epimerase / enoyl-CoA isomerase: fadB.
Acetoacetyl-CoA => Acetyl-CoA. 2 Acetyl-CoA <=> CoA + Acetoacetyl-CoA (R00238, EC 2.3.1.9). Catalysed by acetyl-CoA C-acetyltransferase: LU290_04710.
